ecModel_batch (Yeast-Species-GEMs, ec_Naumovozyma_castellii_GEM): Biotin metabolism
Organism: Naumovozyma castellii
7 reactions and 4 genes.

1. acetyl-CoA carboxylase, reaction (r_0109), EC 6.3.4.14
   acetyl-CoA + ATP + bicarbonate → ADP + H+ + malonyl-CoA + phosphate  (cytoplasm)
   Genes: BPL1 [G0V900_NAUCC] and NCAS0D04380 [G0VEM8_NAUCC]

2. 3-oxoacyl-ACP reductase (3-hydroxybutanoyl-ACP) (r_2145), EC 1.1.1.100
   H+ + NADPH + acetoacetyl-ACP → NADP(+) + 3-hydroxybutanoyl-ACP  (mitochondrion)
   Genes: OAR1 [G0VJC7_NAUCC]

3. 3-oxoacyl-ACP reductase (3-hydroxyhexanoyl-ACP) (r_2146), EC 1.1.1.100
   H+ + NADPH + 3-oxo-hexanoyl-ACP → NADP(+) + 3-hydroxyhexanoyl-ACP  (mitochondrion)
   Genes: OAR1 [G0VJC7_NAUCC]

4. 3-oxoacyl-ACP reductase (3-hydroxyoctanoyl-ACP) (r_2147), EC 1.1.1.100
   H+ + NADPH + 3-oxo-octanoyl-ACP → NADP(+) + 3-hydroxyoctanoyl-ACP  (mitochondrion)
   Genes: OAR1 [G0VJC7_NAUCC]

5. biotin synthase (r_0229), EC 2.8.1.6
   dethiobiotin + polysulphur → biotin + 2 H+  (cytoplasm)
   Genes: BIO2 [G0VD69_NAUCC]

6. biotin-[acetyl-CoA-carboxylase] ligase (r_0230), EC 6.3.4.-, 6.3.4.10, 6.3.4.11, 6.3.4.15, 6.3.4.9
   ATP + biotin + H+ → biotinyl-5'-AMP + diphosphate  (cytoplasm)
   Genes: BPL1 [G0V900_NAUCC]

7. biotin synthase (reversible) (r_0229_REV), EC 2.8.1.6
   biotin + 2 H+ → dethiobiotin + polysulphur  (cytoplasm)
   Genes: BIO2 [G0VD69_NAUCC]

Genes: BPL1, NCAS0D04380, BIO2, OAR1